A KEGG organism pathway
Organism: Vallitalea pronyensis (Prokaryotes > Bacteria > Clostridia > Vallitalea)
Derived from the reference map by orthology, which does not show that the pathway is active here.

Reaction sequence 1:
Step 1: D-Galactose <=> alpha-D-Galactose (R10619, EC 5.1.3.3). Catalysed by aldose 1-epimerase: HZI73_05080.
Step 2: alpha-D-Galactose => alpha-D-Galactose 1-phosphate. ATP + alpha-D-Galactose <=> ADP + alpha-D-Galactose 1-phosphate (R01092, EC 2.7.1.6). Catalysed by galactokinase: HZI73_02820, HZI73_23835.
Step 3: alpha-D-Galactose 1-phosphate + UDP-glucose <=> UDP-alpha-D-galactose + D-Glucose 1-phosphate. UDP-glucose + alpha-D-Galactose 1-phosphate <=> D-Glucose 1-phosphate + UDP-alpha-D-galactose (R00955, EC 2.7.7.12). Catalysed by UDPglucose--hexose-1-phosphate uridylyltransferase: galT (HZI73_02830).
Step 4: UDP-alpha-D-galactose <=> UDP-glucose. UDP-glucose <=> UDP-alpha-D-galactose (R00291, EC 5.1.3.2). Catalysed by UDP-glucose 4-epimerase: galE (HZI73_02825), galE (HZI73_23820).

Further reactions:
* D-Galactonate => 2-Dehydro-3-deoxy-D-galactonate. D-Galactonate <=> 2-Dehydro-3-deoxy-D-galactonate + H2O (R03033, EC 4.2.1.6). Catalysed by galactonate dehydratase: dgoD (HZI73_24360).
* 2-Dehydro-3-deoxy-D-galactonate => 2-Dehydro-3-deoxy-6-phospho-D-galactonate. ATP + 2-Dehydro-3-deoxy-D-galactonate <=> ADP + 2-Dehydro-3-deoxy-6-phospho-D-galactonate (R03387, EC 2.7.1.58). Catalysed by 2-dehydro-3-deoxygalactonokinase: HZI73_13165.
* D-Tagatose 6-phosphate <=> D-Tagatose 1,6-bisphosphate. D-Tagatose 6-phosphate + ATP <=> D-Tagatose 1,6-bisphosphate + ADP (R03236, EC 2.7.1.11, 2.7.1.144). Catalysed by 6-phosphofructokinase 1: pfkA (HZI73_04100); tagatose 6-phosphate kinase: pfkB (HZI73_22820); ATP-dependent phosphofructokinase / diphosphate-dependent phosphofructokinase: HZI73_00325, HZI73_11375.
* D-Tagatose 1,6-bisphosphate <=> Glycerone phosphate + D-Glyceraldehyde 3-phosphate (R01069, EC 4.1.2.40). Catalysed by tagatose 1,6-diphosphate aldolase GatY/KbaY: HZI73_02140, HZI73_22825.
* D-Tagatose 6-phosphate <=> D-Tagatose 1,6-bisphosphate. CTP + D-Tagatose 6-phosphate <=> CDP + D-Tagatose 1,6-bisphosphate (R03237, EC 2.7.1.11). Catalysed by 6-phosphofructokinase 1: pfkA.
* D-Tagatose 6-phosphate <=> D-Tagatose 1,6-bisphosphate. UTP + D-Tagatose 6-phosphate <=> UDP + D-Tagatose 1,6-bisphosphate (R03238, EC 2.7.1.11). Catalysed by 6-phosphofructokinase 1: pfkA.
* D-Tagatose 6-phosphate <=> D-Tagatose 1,6-bisphosphate. ITP + D-Tagatose 6-phosphate <=> IDP + D-Tagatose 1,6-bisphosphate (R03239, EC 2.7.1.11). Catalysed by 6-phosphofructokinase 1: pfkA.
* Lactose => alpha-D-Glucose + D-Galactose. Lactose + H2O <=> alpha-D-Glucose + D-Galactose (R01678, EC 3.2.1.23). Catalysed by beta-galactosidase: HZI73_00960, HZI73_04530, HZI73_07325, HZI73_07410, HZI73_07885, HZI73_07930, HZI73_08005, HZI73_08060, HZI73_09105, HZI73_14700, HZI73_17815, HZI73_18840, HZI73_20060, HZI73_21315, HZI73_21345, HZI73_23430, HZI73_25500.
* alpha-D-Glucose <=> alpha-D-Glucose 6-phosphate. ATP + alpha-D-Glucose <=> ADP + alpha-D-Glucose 6-phosphate (R01786, EC 2.7.1.2). Catalysed by glucokinase: HZI73_23405.
* Galactan => D-Galactose. Galactan + H2O <=> D-Galactose + Galactan (R01105, EC 3.2.1.23). Catalysed by beta-galactosidase: HZI73_00960, HZI73_04530, HZI73_07325, HZI73_07410, HZI73_07885, HZI73_07930, HZI73_08005, HZI73_08060, HZI73_09105, HZI73_14700, HZI73_17815, HZI73_18840, HZI73_20060, HZI73_21315, HZI73_21345, HZI73_23430, HZI73_25500; beta-galactosidase: HZI73_10805, HZI73_20620.
* alpha-D-Galactosyl-(1->3)-1D-myo-inositol <=> D-Galactose + myo-Inositol. alpha-D-Galactosyl-(1->3)-1D-myo-inositol + H2O <=> myo-Inositol + D-Galactose (R01194, EC 3.2.1.22). Catalysed by alpha-galactosidase: HZI73_23485; alpha-galactosidase: HZI73_08370, HZI73_20735, HZI73_24500.
* Raffinose => Sucrose. Raffinose + H2O <=> D-Galactose + Sucrose (R01103, EC 3.2.1.22). Catalysed by alpha-galactosidase: HZI73_23485; alpha-galactosidase: HZI73_08370, HZI73_20735, HZI73_24500.
* Sucrose => D-Glucose + D-Fructose. Sucrose + H2O <=> D-Fructose + D-Glucose (R00801, EC 3.2.1.10, 3.2.1.20). Catalysed by oligo-1,6-glucosidase: HZI73_07495, HZI73_11300; alpha-glucosidase: HZI73_00115, HZI73_15555, HZI73_16330.
* Melibiose => D-Galactose + D-Glucose. Melibiose + H2O <=> D-Galactose + D-Glucose (R01101, EC 3.2.1.22). Catalysed by alpha-galactosidase: HZI73_23485; alpha-galactosidase: HZI73_08370, HZI73_20735, HZI73_24500.
* Stachyose => D-Galactose + Raffinose. Stachyose + H2O <=> Raffinose + D-Galactose (R03634, EC 3.2.1.22). Catalysed by alpha-galactosidase: HZI73_23485; alpha-galactosidase: HZI73_08370, HZI73_20735, HZI73_24500.
* D-Gal alpha 1->6D-Gal alpha 1->6D-Glucose => Melibiose + D-Galactose. D-Gal alpha 1->6D-Gal alpha 1->6D-Glucose + H2O <=> D-Galactose + Melibiose (R05549, EC 3.2.1.22). Catalysed by alpha-galactosidase: HZI73_23485; alpha-galactosidase: HZI73_08370, HZI73_20735, HZI73_24500.
* D-Glucose 1-phosphate <=> UDP-glucose. UTP + D-Glucose 1-phosphate <=> Diphosphate + UDP-glucose (R00289, EC 2.7.7.9). Catalysed by UTP--glucose-1-phosphate uridylyltransferase: galU (HZI73_03495).
* D-Glucose 1-phosphate <=> alpha-D-Glucose 6-phosphate (R00959, EC 5.4.2.2). Catalysed by phosphoglucomutase: HZI73_03410.
* 3-beta-D-Galactosyl-sn-glycerol <=> Glycerol + D-Galactose. 3-beta-D-Galactosyl-sn-glycerol + H2O <=> D-Galactose + Glycerol (R01104, EC 3.2.1.22). Catalysed by alpha-galactosidase: HZI73_23485; alpha-galactosidase: HZI73_08370, HZI73_20735, HZI73_24500.
* Epimelibiose <=> D-Mannose + D-Galactose. Epimelibiose + H2O <=> D-Mannose + D-Galactose (R01329, EC 3.2.1.22). Catalysed by alpha-galactosidase: HZI73_23485; alpha-galactosidase: HZI73_08370, HZI73_20735, HZI73_24500.
* Melibiitol <=> D-Sorbitol + D-Galactose. Melibiitol + H2O <=> D-Sorbitol + D-Galactose (R02926, EC 3.2.1.22). Catalysed by alpha-galactosidase: HZI73_23485; alpha-galactosidase: HZI73_08370, HZI73_20735, HZI73_24500.

Name of this pathway: Galactose metabolism - Vallitalea pronyensis
KEGG pathway vpy00052
Class: Metabolism > Carbohydrate metabolism

Modules complete in this genome:
* Galactose degradation, Leloir pathway, galactose => alpha-D-glucose-1P (M00632)
* UDP-Gal biosynthesis, Gal => UDP-Gal (M00554)
